Ligases: forming carbon-oxygen bonds (EC 6.1) in the metabolic network maranas_iVS941_09292015 of Methanosarcina acetivorans (strain ATCC 35395 / DSM 2834 / JCM 12185 / C2A)

- Glycyl-tRNA synthetase (GLYTRS): ATP + glycine + a tRNAGly => diphosphate + AMP + Glycyl-tRNA(Gly) [cytoplasm]. Genes: MA0097. EC 6.1.1.14
